One subsystem of Gut microbiome atlas model msp_0442, a genome-scale metabolic model of unclassified Flavonifractor (metagenomic species pangenome msp_0442): 53 reactions.
The model file names no subsystems; reactions are grouped by the subsystem or pathway that their identifiers have in BiGG, VMH, KEGG or MetaCyc, so a group may be only a fragment of its pathway.

1. UDPglucose pyrophosphohydrolase, EC 3.6.1.8, 3.6.1.9, 3.6.1.45
   H2O + UDP-glucose -> Glucose-1-phosphate + UMP  (cytosol)

2. ATP:nucleoside-phosphate phosphotransferase, EC 2.7.4.4, 2.7.4.14, 2.7.4.22, 2.7.4.-
   ATP + UMP <-> ADP + UDP  (cytosol)

3. Uridine 5'-monophosphate phosphohydrolase, EC 3.1.3.5, 3.1.3.5
   H2O + UMP -> Phosphate + H+ + Uridine  (cytosol)

4. ATP:uridine 5'-phosphotransferase, EC 2.7.1.48
   ATP + Uridine -> ADP + UMP  (cytosol)

5. Orotidine-5'-phosphate carboxy-lyase, EC 4.1.1.23
   H+ + Orotidylic acid <-> CO2 + UMP  (cytosol)

6. UTP:uridine 5'-phosphotransferase, EC 2.7.1.48
   UTP + Uridine -> UDP + UMP  (cytosol)

7. GTP:uridine 5'-phosphotransferase, EC 2.7.1.48
   GTP + Uridine -> GDP + UMP  (cytosol)

8. ITP:uridine 5'-phosphotransferase, EC 2.7.1.48
   ITP + Uridine -> IDP + UMP  (cytosol)

9. Uridine:orthophosphate ribosyltransferase, EC 2.4.2.2, 2.4.2.3
   Phosphate + H+ + Uridine <-> Uracil + Ribose 1-phosphate  (cytosol)

10. UMP:pyrophosphate phosphoribosyltransferase, EC 2.4.2.9
   Uracil + PRPP -> PPi + UMP  (cytosol)

11. 5,6-Dihydrouracil:NAD+ oxidoreductase, EC 1.3.1.1
   NADH + H+ + Uracil -> NAD + Hydrouracil  (cytosol)

12. 5,6-Dihydrouracil amidohydrolase, EC 3.5.2.2
   H2O + Hydrouracil -> H+ + 3-Ureidopropanoate  (cytosol)

13. N-Carbamoyl-beta-alanine amidohydrolase, EC 3.5.1.6
   H2O + 2 H+ + 3-Ureidopropanoate -> CO2 + NH3 + beta-Alanine  (cytosol)

14. deoxyuridine:orthophosphate 2-deoxy-D-ribosyltransferase, EC 2.4.2.1, 2.4.2.4, 2.4.2.23, 2.4.2.2
   Phosphate + H+ + Deoxyuridine <-> Uracil + deoxyribose-1-phosphate  (cytosol)

15. dGTP:uridine 5'-phosphotransferase, EC 2.7.1.48
   dGTP + Uridine -> UMP + dGDP  (cytosol)

16. dUTP:uridine 5'-phosphotransferase, EC 2.7.1.48
   Uridine + dUTP -> UMP + dUDP  (cytosol)

17. ATP:dTMP phosphotransferase, EC 2.7.4.4, 2.7.4.9
   ATP + dUMP <-> ADP + dUDP  (cytosol)

18. Cytidine-5'-monophosphate phosphohydrolase, EC 3.1.3.5, 3.1.3.5
   H2O + CMP -> Phosphate + H+ + Cytidine  (cytosol)

19. ATP:cytidine 5'-phosphotransferase, EC 2.7.1.48
   ATP + Cytidine -> ADP + CMP  (cytosol)

20. UTP:cytidine 5'-phosphotransferase, EC 2.7.1.48
   UTP + Cytidine -> UDP + CMP  (cytosol)

21. GTP:cytidine 5'-phosphotransferase, EC 2.7.1.48
   GTP + Cytidine -> GDP + CMP  (cytosol)

22. ITP:cytidine 5'-phosphotransferase, EC 2.7.1.48
   ITP + Cytidine -> CMP + IDP  (cytosol)

23. Cytidine aminohydrolase, EC 3.5.4.5
   H2O + H+ + Cytidine -> NH3 + Uridine  (cytosol)

24. dGTP:cytidine 5'-phosphotransferase, EC 2.7.1.48
   dGTP + Cytidine -> CMP + dGDP  (cytosol)

25. dUTP:cytidine 5'-phosphotransferase, EC 2.7.1.48
   dUTP + Cytidine -> CMP + dUDP  (cytosol)

26. ATP:CMP phosphotransferase, EC 2.7.4.14
   ATP + CMP <-> ADP + CDP  (cytosol)

27. UTP:ammonia ligase(ADP-forming), EC 6.3.4.2
   ATP + NH3 + UTP <-> ADP + Phosphate + CTP + 2 H+  (cytosol)

28. CTP pyrophosphohydrolase, EC 3.6.1.8
   H2O + CTP -> PPi + CMP  (cytosol)

29. UTP:ammonia ligase(ADP-forming), EC 6.3.4.2
   H2O + ATP + L-Glutamine + UTP -> ADP + Phosphate + L-Glutamate + CTP + 2 H+  (cytosol)

30. Carbon-dioxide:L-glutamine amido-ligase (ADP-forming,, EC 6.3.5.5
   H2O + 2 ATP + L-Glutamine + H2CO3 -> 2 ADP + Phosphate + L-Glutamate + H+ + Carbamoylphosphate  (cytosol)

31. Carbamoyl-phosphate:L-aspartate carbamoyltransferase, EC 2.1.3.2
   L-Aspartate + Carbamoylphosphate -> Phosphate + 2 H+ + N-Carbamoyl-L-aspartate  (cytosol)

32. (S)-Dihydroorotate amidohydrolase, EC 3.5.2.3
   H2O + S-Dihydroorotate <-> H+ + N-Carbamoyl-L-aspartate  (cytosol)

33. Uridine triphosphate pyrophosphohydrolase, EC 3.6.1.8, 3.6.1.19
   H2O + UTP -> PPi + UMP  (cytosol)

34. Cytosine aminohydrolase, EC 3.5.4.1
   H2O + H+ + Cytosine -> NH3 + Uracil  (cytosol)

35. 5-Methylcytosine aminohydrolase, EC 3.5.4.1
   H2O + H+ + 5-Methylcytosine -> NH3 + Thymine  (cytosol)

36. 5,6-Dihydrothymine:NAD+ oxidoreductase, EC 1.3.1.1
   NADH + H+ + Thymine -> NAD + Dihydrothymine  (cytosol)

37. 5,6-Dihydrothymine amidohydrolase, EC 3.5.2.2
   H2O + Dihydrothymine -> H+ + 3-Ureidoisobutyrate  (cytosol)

38. 3-Ureidoisobutyrate amidohydrolase, EC 3.5.1.6
   H2O + 2 H+ + 3-Ureidoisobutyrate -> CO2 + NH3 + 3-Aminoisobutanoate  (cytosol)

39. ATP:dTMP phosphotransferase, EC 2.7.4.12, 2.7.4.9
   ATP + dTMP <-> ADP + dTDP  (cytosol)

40. Deoxycytidine aminohydrolase, EC 3.5.4.14, 3.5.4.5
   H2O + H+ + Deoxycytidine -> NH3 + Deoxyuridine  (cytosol)

41. ATP:deoxyuridine 5'-phosphotransferase, EC 2.7.1.21
   ATP + Deoxyuridine -> ADP + dUMP  (cytosol)

42. 5'-nucleotidase (dUMP), EC 3.1.3.5, 3.1.3.5
   H2O + dUMP -> Phosphate + H+ + Deoxyuridine  (cytosol)

43. 2',3'-Cyclic UMP 3'-nucleotidohydrolase, EC 3.1.4.16
   H2O + 2',3'-Cyclic UMP -> 3'-UMP  (cytosol)

44. Uridine 3'-monophosphate phosphohydrolase, EC 3.1.3.6
   H2O + 3'-UMP -> Phosphate + H+ + Uridine  (cytosol)

45. 2',3'-Cyclic CMP 3'-nucleotidohydrolase, EC 3.1.4.16
   H2O + 2',3'-Cyclic CMP -> 3'-CMP  (cytosol)

46. Cytidine 3'-phosphate phosphohydrolase, EC 3.1.3.6
   H2O + 3'-CMP -> Phosphate + H+ + Cytidine  (cytosol)

47. Ribonucleotide reductase: UTP, EC 1.17.4.2
   UTP + trdrd -> H2O + dUTP + trdox  (cytosol)

48. dUTP nucleotidohydrolase, EC 3.6.1.19, 3.6.1.23
   H2O + dUTP -> PPi + dUMP  (cytosol)

49. TRDR, EC 1.6.4.5, 1.8.1.9
   NADP + trdrd -> NADPH + H+ + trdox  (cytosol)

50. 2'-Deoxyuridine 5'-diphosphate:oxidized-thioredoxin, EC 1.17.4.1
   UDP + trdrd -> H2O + dUDP + trdox  (cytosol)

51. (S)-Dihydroorotate:oxygen oxidoreductase, EC 1.3.3.1, 1.3.99.11
   O2 + S-Dihydroorotate -> H2O2 + Orotate  (cytosol)

52. (S)-Dihydroorotate:(acceptor) oxidoreductase, EC 1.3.1.14, 1.3.99.11, 1.3.3.2
   NADH + H+ + Orotate -> NAD + S-Dihydroorotate  (cytosol)

53. Orotidine-5'-phosphate:pyrophosphate phosphoribosyltransferase, EC 2.4.2.10
   PRPP + Orotate -> PPi + Orotidylic acid  (cytosol)

Subsystem: Pyrimidine metabolism